Organism: Gossypium hirsutum
Source: MapMan bin assignment (PLAZA 5.0)

Genes assigned to this bin (4):
Gohir.A13G090000, Gohir.D13G093500, Gohir.D03G072500, Gohir.A02G107108

MapMan bin: Chromatin organisation > histone chaperone activities > CAF1 histone chaperone complex > component CAF1a/FAS1
Identifier: 12.2.1.1
Parent bin: Chromatin organisation > histone chaperone activities > CAF1 histone chaperone complex
